Organism: Brassica rapa
Source: MapMan bin assignment (PLAZA 5.0)

Genes assigned to this bin (2):
- BraA03t12370Z
- BraA09t35735Z

MapMan bin: Protein homeostasis > proteolysis > metallopeptidase activities > M48 families > zinc metalloprotease (STE24)
Identifier: 19.4.5.5.2
Parent bin: Protein homeostasis > proteolysis > metallopeptidase activities > M48 families
